A KEGG organism pathway
Organism: Pan troglodytes (chimpanzee) (Eukaryotes > Animals > Mammals > Primates)
The steps and any description are KEGG's general ones. This genome's genes are matched to them by orthology.

[Reaction sequence 1]
1) L-Glutamate => 4-Aminobutanoate. L-Glutamate <=> 4-Aminobutanoate + CO2 (R00261, EC 4.1.1.15). Catalysed by glutamate decarboxylase: GAD2 (466026), GAD1 (468557).
2) 4-Aminobutanoate <=> Succinate semialdehyde. 4-Aminobutanoate + 2-Oxoglutarate <=> Succinate semialdehyde + L-Glutamate (R01648, EC 2.6.1.19). Catalysed by 4-aminobutyrate aminotransferase / (S)-3-amino-2-methylpropionate transaminase: ABAT (453903).
3) Succinate semialdehyde => Succinate. Succinate semialdehyde + NAD+ + H2O <=> Succinate + NADH + H+ (R00713, EC 1.2.1.24). Catalysed by succinate-semialdehyde dehydrogenase: ALDH5A1 (449515).

[Further reactions]
  L-Glutamate <=> Ammonia + 2-Oxoglutarate. L-Glutamate + NAD+ + H2O <=> 2-Oxoglutarate + Ammonia + NADH + H+ (R00243, EC 1.4.1.3). Catalysed by glutamate dehydrogenase (NAD(P)+): GLUD2 (449581), GLUD1 (450576).
  L-Glutamate <=> Ammonia + 2-Oxoglutarate. L-Glutamate + NADP+ + H2O <=> 2-Oxoglutarate + Ammonia + NADPH + H+ (R00248, EC 1.4.1.3). Catalysed by glutamate dehydrogenase (NAD(P)+): GLUD2, GLUD1.
  L-Glutamate => L-Glutamine. ATP + L-Glutamate + Ammonia <=> ADP + Orthophosphate + L-Glutamine (R00253, EC 6.3.1.2). Catalysed by glutamine synthetase: GLUL (456450).
  L-Glutamine => Ammonia + L-Glutamate. L-Glutamine + H2O <=> L-Glutamate + Ammonia (R00256, EC 3.5.1.2, 6.3.5.5). Catalysed by glutaminase: GLS2 (451998), GLS (470606); carbamoyl-phosphate synthase / aspartate carbamoyltransferase / dihydroorotase: CAD (470338).
  Ammonia => Carbamoyl phosphate. 2 ATP + Ammonia + CO2 + H2O <=> 2 ADP + Orthophosphate + Carbamoyl phosphate (R00149, EC 6.3.4.16). Catalysed by carbamoyl-phosphate synthase (ammonia): CPS1 (738670).
  L-Glutamine => Carbamoyl phosphate. 2 ATP + L-Glutamine + HCO3- + H2O <=> 2 ADP + Orthophosphate + L-Glutamate + Carbamoyl phosphate (R00575, EC 6.3.5.5). Catalysed by carbamoyl-phosphate synthase / aspartate carbamoyltransferase / dihydroorotase: CAD.
  2-Oxoglutaramate => 2-Oxoglutarate. 2-Oxoglutaramate + H2O <=> 2-Oxoglutarate + Ammonia (R00269, EC 3.5.1.3). Catalysed by omega-amidase: NIT2 (470871).
  L-Glutamine => D-Glucosamine 6-phosphate. L-Glutamine + D-Fructose 6-phosphate <=> L-Glutamate + D-Glucosamine 6-phosphate (R00768, EC 2.6.1.16). Catalysed by glutamine---fructose-6-phosphate transaminase (isomerizing): GFPT1 (450203), GFPT2 (462337).
  L-Glutamine => 5-Phosphoribosylamine. 5-Phosphoribosylamine + Diphosphate + L-Glutamate <=> L-Glutamine + 5-Phospho-alpha-D-ribose 1-diphosphate + H2O (R01072, EC 2.4.2.14). Catalysed by amidophosphoribosyltransferase: PPAT (461309).
  (S)-1-Pyrroline-5-carboxylate <=> L-Glutamate. (S)-1-Pyrroline-5-carboxylate + NAD+ + 2 H2O <=> L-Glutamate + NADH + H+ (R00707, EC 1.2.1.88). Catalysed by 1-pyrroline-5-carboxylate dehydrogenase: ALDH4A1 (456575).
  (S)-1-Pyrroline-5-carboxylate <=> L-Glutamate. (S)-1-Pyrroline-5-carboxylate + NADP+ + 2 H2O <=> L-Glutamate + NADPH + H+ (R00708, EC 1.2.1.88). Catalysed by 1-pyrroline-5-carboxylate dehydrogenase: ALDH4A1.
  Citrate => beta-Citryl-L-glutamate. ATP + Citrate + L-Glutamate <=> ADP + Orthophosphate + beta-Citryl-L-glutamate (R10677, EC 6.3.1.17). Catalysed by beta-citrylglutamate/N-acetylaspartylglutamate synthase: RIMKLB (735860).
  L-Alanine <=> Pyruvate. L-Alanine + 2-Oxoglutarate <=> Pyruvate + L-Glutamate (R00258, EC 2.6.1.2). Catalysed by alanine transaminase: GPT2 (465145), GPT (472900).
  L-Alanine => Pyruvate. L-Alanine + Glyoxylate <=> Pyruvate + Glycine (R00369, EC 2.6.1.44). Catalysed by alanine-glyoxylate transaminase / (R)-3-amino-2-methylpropionate-pyruvate transaminase: AGXT2 (471573); alanine-glyoxylate transaminase / serine-glyoxylate transaminase / serine-pyruvate transaminase: AGXT (460073).
  2-Oxosuccinamate => Oxaloacetate. 2-Oxosuccinamate + H2O <=> Oxaloacetate + Ammonia (R00348, EC 3.5.1.3). Catalysed by omega-amidase: NIT2.
  L-Aspartate <=> Oxaloacetate. L-Aspartate + 2-Oxoglutarate <=> Oxaloacetate + L-Glutamate (R00355, EC 2.6.1.1). Catalysed by aspartate aminotransferase, cytoplasmic: GOT1 (450664), GOT1L1 (747942); aspartate aminotransferase, mitochondrial: GOT2 (467989).
  L-Aspartate => Oxaloacetate. L-Aspartate + H2O + Oxygen <=> Oxaloacetate + Ammonia + Hydrogen peroxide (R00357, EC 1.4.3.2). Catalysed by L-amino-acid oxidase: IL4I1 (456223).
  D-Aspartate => Oxaloacetate. D-Aspartate + H2O + Oxygen <=> Oxaloacetate + Ammonia + Hydrogen peroxide (R00359, EC 1.4.3.1). Catalysed by D-aspartate oxidase: DDO (100608048).
  L-Asparagine => L-Aspartate. L-Asparagine + H2O <=> L-Aspartate + Ammonia (R00485, EC 3.5.1.1). Catalysed by L-asparaginase / beta-aspartyl-peptidase: ASRGL1 (739620).
  L-Aspartate => N-Acetyl-L-aspartate. Acetyl-CoA + L-Aspartate <=> CoA + N-Acetyl-L-aspartate (R00487, EC 2.3.1.17). Catalysed by aspartate N-acetyltransferase: ASPNAT (107974150).
  N-Acetyl-L-aspartate => L-Aspartate. N-Acetyl-L-aspartate + H2O <=> Acetate + L-Aspartate (R00488, EC 3.5.1.15). Catalysed by aspartoacylase: ASPA (454430).
  L-Aspartate <=> L-Asparagine. ATP + L-Aspartate + L-Glutamine + H2O <=> AMP + Diphosphate + L-Asparagine + L-Glutamate (R00578, EC 6.3.5.4). Catalysed by asparagine synthase (glutamine-hydrolysing): ASNS (463556).
  L-Aspartate => N6-(1,2-Dicarboxyethyl)-AMP. GTP + IMP + L-Aspartate <=> GDP + Orthophosphate + N6-(1,2-Dicarboxyethyl)-AMP (R01135, EC 6.3.4.4). Catalysed by adenylosuccinate synthase: ADSS2 (457865), ADSS1 (467568).
  N6-(1,2-Dicarboxyethyl)-AMP => Fumarate. N6-(1,2-Dicarboxyethyl)-AMP <=> Fumarate + AMP (R01083, EC 4.3.2.2). Catalysed by adenylosuccinate lyase: ADSL (100608083).
  L-Aspartate => N-Carbamoyl-L-aspartate. Carbamoyl phosphate + L-Aspartate <=> Orthophosphate + N-Carbamoyl-L-aspartate (R01397, EC 2.1.3.2). Catalysed by carbamoyl-phosphate synthase / aspartate carbamoyltransferase / dihydroorotase: CAD.
  L-Aspartate => N-(L-Arginino)succinate. ATP + L-Citrulline + L-Aspartate <=> AMP + Diphosphate + N-(L-Arginino)succinate (R01954, EC 6.3.4.5). Catalysed by argininosuccinate synthase: 472226, ASS1 (743223).
  N-(L-Arginino)succinate => Fumarate. N-(L-Arginino)succinate <=> Fumarate + L-Arginine (R01086, EC 4.3.2.1). Catalysed by argininosuccinate lyase: ASL (463444).
  N-Acetyl-L-aspartate => N-Acetylaspartylglutamate. ATP + N-Acetyl-L-aspartate + L-Glutamate <=> ADP + Orthophosphate + N-Acetylaspartylglutamate (R10678, EC 6.3.2.41, 6.3.2.42). Catalysed by beta-citrylglutamate/N-acetylaspartylglutamate synthase: RIMKLB; N-acetylaspartylglutamate/N-acetylaspartylglutamylglutamate synthase: RIMKLA (748944).
  N-Acetylaspartylglutamate => N-Acetyl-L-aspartate. N-Acetylaspartylglutamate + H2O <=> N-Acetyl-L-aspartate + L-Glutamate (R10687, EC 3.4.17.21). Catalysed by glutamate carboxypeptidase II (folate hydrolase 1): 451185, FOLH1B (451475).
  N-Acetylaspartylglutamate => N-Acetylaspartylglutamylglutamate. ATP + N-Acetylaspartylglutamate + L-Glutamate <=> ADP + Orthophosphate + N-Acetylaspartylglutamylglutamate (R10693, EC 6.3.2.42). Catalysed by N-acetylaspartylglutamate/N-acetylaspartylglutamylglutamate synthase: RIMKLA.
  N-Acetylaspartylglutamylglutamate => N-Acetylaspartylglutamate. N-Acetylaspartylglutamylglutamate + H2O <=> N-Acetylaspartylglutamate + L-Glutamate (R10688, EC 3.4.17.21). Catalysed by glutamate carboxypeptidase II (folate hydrolase 1): 451185, FOLH1B.

[Compounds on the reference map, across all species]
Ammonia; Pyruvate; L-Glutamate; 2-Oxoglutarate; Oxaloacetate; L-Alanine; Succinate; L-Aspartate; L-Glutamine; Fumarate; L-Asparagine; Citrate; Carbamoyl phosphate; Succinate semialdehyde; 4-Aminobutanoate; D-Glucosamine 6-phosphate; D-Aspartate; N-Carbamoyl-L-aspartate; 2-Oxoglutaramate; N-Acetyl-L-aspartate; 2-Oxosuccinamate; 5-Phosphoribosylamine; N-(L-Arginino)succinate; N6-(1,2-Dicarboxyethyl)-AMP; (S)-1-Pyrroline-5-carboxylate; N-Acetylaspartylglutamate; beta-Citryl-L-glutamate; N-Acetylaspartylglutamylglutamate

This pathway is Alanine, aspartate and glutamate metabolism - Pan troglodytes (chimpanzee).
KEGG pathway ptr00250
Class: Metabolism > Amino acid metabolism

[Modules complete in this genome]
  GABA (gamma-Aminobutyrate) shunt (M00027)

[Related pathways]
  Glycolysis / Gluconeogenesis; Citrate cycle (TCA cycle); Arginine biosynthesis; Purine metabolism; Pyrimidine metabolism; Glycine, serine and threonine metabolism; Arginine and proline metabolism; Histidine metabolism; beta-Alanine metabolism; D-Amino acid metabolism; Glutathione metabolism; Amino sugar and nucleotide sugar metabolism; Pyruvate metabolism; Glyoxylate and dicarboxylate metabolism; Butanoate metabolism; Nicotinate and nicotinamide metabolism; Pantothenate and CoA biosynthesis; Porphyrin metabolism; Nitrogen metabolism

[References]
  Nishizuka Y et al. [Cellular Functions and Metabolic Maps] (In Japanese) Tokyo Kagaku Dojin (1997)
  Wu G. Intestinal mucosal amino acid catabolism. J Nutr 128:1249-52 (1998) PMID:9687539
